Regulon: Thhalv10000288m.g targets
Species: Eutrema salsugineum
Database: PlantRegMap
Method: promoter scan with the factor's binding motif, no further support

Genes with the motif in their promoter (249):
Thhalv10000053m.g, Thhalv10000130m.g, Thhalv10000441m.g, Thhalv10000636m.g, Thhalv10000693m.g, Thhalv10000812m.g, Thhalv10000936m.g, Thhalv10001012m.g, Thhalv10001120m.g, Thhalv10001121m.g, Thhalv10001257m.g, Thhalv10001261m.g, Thhalv10001307m.g, Thhalv10001358m.g, Thhalv10001479m.g, Thhalv10001625m.g, Thhalv10001912m.g, Thhalv10001914m.g, Thhalv10001951m.g, Thhalv10002058m.g, Thhalv10002070m.g, Thhalv10002316m.g, Thhalv10002388m.g, Thhalv10002422m.g, Thhalv10002508m.g,
Thhalv10002650m.g, Thhalv10002746m.g, Thhalv10002843m.g, Thhalv10002871m.g, Thhalv10002872m.g, Thhalv10002972m.g, Thhalv10003035m.g, Thhalv10003157m.g, Thhalv10003245m.g, Thhalv10003467m.g, Thhalv10003631m.g, Thhalv10003919m.g, Thhalv10004189m.g, Thhalv10004463m.g, Thhalv10004564m.g, Thhalv10004851m.g, Thhalv10005203m.g, Thhalv10005704m.g, Thhalv10005907m.g, Thhalv10006333m.g, Thhalv10006394m.g, Thhalv10006464m.g, Thhalv10006496m.g, Thhalv10006607m.g, Thhalv10006696m.g,
Thhalv10006804m.g, Thhalv10006841m.g, Thhalv10006868m.g, Thhalv10006945m.g, Thhalv10007014m.g, Thhalv10007087m.g, Thhalv10007131m.g, Thhalv10007419m.g, Thhalv10007441m.g, Thhalv10007558m.g, Thhalv10007737m.g, Thhalv10007751m.g, Thhalv10007839m.g, Thhalv10008180m.g, Thhalv10008276m.g, Thhalv10008305m.g, Thhalv10008344m.g, Thhalv10008420m.g, Thhalv10008536m.g, Thhalv10008710m.g, Thhalv10008729m.g, Thhalv10008824m.g, Thhalv10008830m.g, Thhalv10008879m.g, Thhalv10009070m.g,
Thhalv10009088m.g, Thhalv10009269m.g, Thhalv10009639m.g, Thhalv10009731m.g, Thhalv10009781m.g, Thhalv10009809m.g, Thhalv10009850m.g, Thhalv10009880m.g, Thhalv10009911m.g, Thhalv10010128m.g, Thhalv10010225m.g, Thhalv10010265m.g, Thhalv10010267m.g, Thhalv10010288m.g, Thhalv10010397m.g, Thhalv10010464m.g, Thhalv10010481m.g, Thhalv10010721m.g, Thhalv10011215m.g, Thhalv10011324m.g, Thhalv10011374m.g, Thhalv10011503m.g, Thhalv10011660m.g, Thhalv10011756m.g, Thhalv10011893m.g,
Thhalv10011984m.g, Thhalv10012184m.g, Thhalv10012502m.g, Thhalv10012650m.g, Thhalv10013040m.g, Thhalv10013045m.g, Thhalv10013084m.g, Thhalv10013269m.g, Thhalv10013271m.g, Thhalv10013416m.g, Thhalv10013440m.g, Thhalv10013625m.g, Thhalv10014053m.g, Thhalv10014065m.g, Thhalv10014077m.g, Thhalv10014170m.g, Thhalv10014437m.g, Thhalv10014980m.g, Thhalv10014994m.g, Thhalv10015646m.g, Thhalv10015662m.g, Thhalv10015809m.g, Thhalv10015862m.g, Thhalv10015876m.g, Thhalv10015879m.g,
Thhalv10015883m.g, Thhalv10015890m.g, Thhalv10016055m.g, Thhalv10016132m.g, Thhalv10016153m.g, Thhalv10016168m.g, Thhalv10016226m.g, Thhalv10016377m.g, Thhalv10016460m.g, Thhalv10016529m.g, Thhalv10016716m.g, Thhalv10016762m.g, Thhalv10016827m.g, Thhalv10016900m.g, Thhalv10017055m.g, Thhalv10017307m.g, Thhalv10017311m.g, Thhalv10017366m.g, Thhalv10017373m.g, Thhalv10017478m.g, Thhalv10017581m.g, Thhalv10017996m.g, Thhalv10018016m.g, Thhalv10018069m.g, Thhalv10018125m.g,
Thhalv10018175m.g, Thhalv10018496m.g, Thhalv10018655m.g, Thhalv10018737m.g, Thhalv10018745m.g, Thhalv10019230m.g, Thhalv10019273m.g, Thhalv10019323m.g, Thhalv10019454m.g, Thhalv10019473m.g, Thhalv10019553m.g, Thhalv10019675m.g, Thhalv10019730m.g, Thhalv10019766m.g, Thhalv10019949m.g, Thhalv10020155m.g, Thhalv10020295m.g, Thhalv10020349m.g, Thhalv10020379m.g, Thhalv10020586m.g, Thhalv10020726m.g, Thhalv10020876m.g, Thhalv10021187m.g, Thhalv10021227m.g, Thhalv10021309m.g,
Thhalv10021323m.g, Thhalv10021369m.g, Thhalv10021422m.g, Thhalv10021476m.g, Thhalv10021495m.g, Thhalv10021546m.g, Thhalv10021830m.g, Thhalv10022140m.g, Thhalv10022351m.g, Thhalv10022390m.g, Thhalv10022458m.g, Thhalv10022616m.g, Thhalv10022662m.g, Thhalv10022742m.g, Thhalv10022957m.g, Thhalv10022994m.g, Thhalv10023069m.g, Thhalv10023115m.g, Thhalv10023168m.g, Thhalv10023349m.g, Thhalv10023461m.g, Thhalv10023654m.g, Thhalv10023686m.g, Thhalv10023694m.g, Thhalv10023749m.g,
Thhalv10023863m.g, Thhalv10023952m.g, Thhalv10023973m.g, Thhalv10024127m.g, Thhalv10024142m.g, Thhalv10024157m.g, Thhalv10024164m.g, Thhalv10024416m.g, Thhalv10024650m.g, Thhalv10024746m.g, Thhalv10024789m.g, Thhalv10024934m.g, Thhalv10024939m.g, Thhalv10025245m.g, Thhalv10025293m.g, Thhalv10025352m.g, Thhalv10025479m.g, Thhalv10025794m.g, Thhalv10025843m.g, Thhalv10025857m.g, Thhalv10025861m.g, Thhalv10026056m.g, Thhalv10026060m.g, Thhalv10026129m.g, Thhalv10026148m.g,
Thhalv10026182m.g, Thhalv10026331m.g, Thhalv10026457m.g, Thhalv10026780m.g, Thhalv10026935m.g, Thhalv10026983m.g, Thhalv10027044m.g, Thhalv10027113m.g, Thhalv10027161m.g, Thhalv10027231m.g, Thhalv10027417m.g, Thhalv10027563m.g, Thhalv10027565m.g, Thhalv10027764m.g, Thhalv10027912m.g, Thhalv10028080m.g, Thhalv10028677m.g, Thhalv10028757m.g, Thhalv10028801m.g, Thhalv10029024m.g, Thhalv10029052m.g, Thhalv10029119m.g, Thhalv10029306m.g, Thhalv10029411m.g
